D-glucarate degradation in Kutzneria viridogrisea DSM 43870

Class: Carbohydrate acid metabolism. Proteins placed by automatic annotation (unreviewed entries).

Sub-pathway: 2,5-dioxopentanoate from D-glucarate
Step 2 of 2: 5-dehydro-4-deoxyglucarate dehydratase (EC 4.2.1.41). Genes: KALB_6871 (W5WPY9)
  5-dehydro-4-deoxy-D-glucarate + H(+) = 2,5-dioxopentanoate + CO2 + H2O [RHEA:24608]
